Lysine degradation - Limnoglobus roseus
KEGG pathway lrs00310
Organism: Limnoglobus roseus (Prokaryotes > Bacteria > Planctomycetota > Limnoglobus)
The steps and any description are KEGG's general ones. This genome's genes are matched to them by orthology.
Class: Metabolism > Amino acid metabolism

## Reactions
5-Aminopentanoate <=> 5-Oxopentanoate. 5-Aminopentanoate + 2-Oxoglutarate <=> 5-Oxopentanoate + L-Glutamate (R02274, EC 2.6.1.48). Catalysed by 4-aminobutyrate aminotransferase / (S)-3-amino-2-methylpropionate transaminase / 5-aminovalerate transaminase: PX52LOC_02305.
5-Oxopentanoate <=> Glutarate. 5-Oxopentanoate + NAD+ + H2O <=> Glutarate + NADH + H+ (R02401, EC 1.2.1.20). Catalysed by succinate-semialdehyde dehydrogenase / glutarate-semialdehyde dehydrogenase: gabD (PX52LOC_04029).
(S)-2-Hydroxyglutarate => 2-Oxoglutarate. (S)-2-Hydroxyglutarate + Quinone <=> 2-Oxoglutarate + Hydroquinone (R12217, EC 1.1.5.13). Catalysed by (S)-2-hydroxyglutarate dehydrogenase: PX52LOC_04930.
Crotonoyl-CoA => (S)-3-Hydroxybutanoyl-CoA. (S)-3-Hydroxybutanoyl-CoA <=> Crotonoyl-CoA + H2O (R03026, EC 4.2.1.17). Catalysed by 3-hydroxyacyl-CoA dehydrogenase / enoyl-CoA hydratase / 3-hydroxybutyryl-CoA epimerase: PX52LOC_02896.
(S)-3-Hydroxybutanoyl-CoA <=> Acetoacetyl-CoA. (S)-3-Hydroxybutanoyl-CoA + NAD+ <=> Acetoacetyl-CoA + NADH + H+ (R01975, EC 1.1.1.35). Catalysed by 3-hydroxyacyl-CoA dehydrogenase / enoyl-CoA hydratase / 3-hydroxybutyryl-CoA epimerase: PX52LOC_02896.
Acetoacetyl-CoA => Acetyl-CoA. 2 Acetyl-CoA <=> CoA + Acetoacetyl-CoA (R00238, EC 2.3.1.9). Catalysed by acetyl-CoA C-acetyltransferase: PX52LOC_02338.
L-2-Aminoadipate 6-semialdehyde <=> L-2-Aminoadipate (R13037). Catalysed by L-aminoadipate-semialdehyde dehydrogenase: PX52LOC_02885.
[Dihydrolipoyllysine-residue succinyltransferase] S-glutaryldihydrolipoyllysine => Glutaryl-CoA. Glutaryl-CoA + Enzyme N6-(dihydrolipoyl)lysine <=> CoA + [Dihydrolipoyllysine-residue succinyltransferase] S-glutaryldihydrolipoyllysine (R02571, EC 2.3.1.61). Catalysed by 2-oxoglutarate dehydrogenase E2 component (dihydrolipoamide succinyltransferase): PX52LOC_06033.
Enzyme N6-(dihydrolipoyl)lysine => Enzyme N6-(lipoyl)lysine. Enzyme N6-(dihydrolipoyl)lysine + NAD+ <=> Enzyme N6-(lipoyl)lysine + NADH + H+ (R07618, EC 1.8.1.4). Catalysed by dihydrolipoyl dehydrogenase: lpdA_1 (PX52LOC_05462), lpdA_2 (PX52LOC_06032).
L-Lysine <=> (3S)-3,6-Diaminohexanoate (R00461, EC 5.4.3.2). Catalysed by lysine 2,3-aminomutase: PX52LOC_03092.
4-Trimethylammoniobutanal => 4-Trimethylammoniobutanoate. 4-Trimethylammoniobutanal + NAD+ + H2O <=> 4-Trimethylammoniobutanoate + NADH + H+ (R03283, EC 1.2.1.3). Catalysed by aldehyde dehydrogenase (NAD+): PX52LOC_01340.
